Pentose phosphate pathway in Acidithiobacillus thiooxidans ATCC 19377

Class: Carbohydrate degradation. Proteins placed by automatic annotation (unreviewed entries).

Sub-pathway: D-ribose 5-phosphate from D-ribulose 5-phosphate (non-oxidative stage)
Step 1 of 1: ribose-5-phosphate isomerase (EC 5.3.1.6). Genes: rpiA (GCD22_00797, A0A5P9XNN6)
  aldehydo-D-ribose 5-phosphate = D-ribulose 5-phosphate [RHEA:14657]

Sub-pathway: D-glyceraldehyde 3-phosphate and beta-D-fructose 6-phosphate from D-ribose 5-phosphate and D-xylulose 5-phosphate (non-oxidative stage)
Step 2 of 3: transaldolase (EC 2.2.1.2). Genes: tal (GCD22_00494, A0A5P9XPD9)
  D-sedoheptulose 7-phosphate + D-glyceraldehyde 3-phosphate = D-erythrose 4-phosphate + beta-D-fructose 6-phosphate [RHEA:17053]

Sub-pathway: D-ribulose 5-phosphate from D-glucose 6-phosphate (oxidative stage)
Step 1 of 3: glucose-6-phosphate dehydrogenase (NADP(+)) (EC 1.1.1.49); glucose-6-phosphate dehydrogenase [NAD(P)(+)] (EC 1.1.1.363). Genes: zwf (GCD22_02635, A0A5P9XRZ4)
  D-glucose 6-phosphate + NADP(+) = 6-phospho-D-glucono-1,5-lactone + NADPH + H(+) [RHEA:15841]
Step 2 of 3: 6-phosphogluconolactonase (EC 3.1.1.31). Genes: pgl (GCD22_03414, A0A5P9XVT3)
  6-phospho-D-glucono-1,5-lactone + H2O = 6-phospho-D-gluconate + H(+) [RHEA:12556]
